Pathway: Stilbenoid, diarylheptanoid and gingerol biosynthesis - Helianthus annuus (common sunflower)
KEGG pathway han00945
Organism: Helianthus annuus (common sunflower) (Eukaryotes > Plants > Eudicots > Daisy family)
The steps and any description are KEGG's general ones. This genome's genes are matched to them by orthology.
Class: Metabolism > Biosynthesis of other secondary metabolites

[Reactions]
* Cinnamoyl-CoA => p-Coumaroyl-CoA. Cinnamoyl-CoA + [Reduced NADPH---hemoprotein reductase] + Oxygen <=> p-Coumaroyl-CoA + [Oxidized NADPH---hemoprotein reductase] + H2O (R08815, EC 1.14.14.91). Catalysed by trans-cinnamate 4-monooxygenase: 110865806, 110867747, 110873368.
* p-Coumaroyl-CoA => 4-Coumaroylshikimate. p-Coumaroyl-CoA + Shikimate <=> CoA + 4-Coumaroylshikimate (R02416, EC 2.3.1.133). Catalysed by shikimate O-hydroxycinnamoyltransferase: 110873433, 110875676, 110875677, 110880003, 110884775, 110886581, 110892436, 110893966, 110918282, 110927050, 110939269, 110939422, 110940605, 110941528, 110941579, 110941597, 110941600, 110941603, 110941685, 110941920, 110941922, 110941973, 110941975, 110941977, 110941978, 110941979, 110941982, 110942795, 110943793, 110944427.
* 4-Coumaroylshikimate => 5-O-Caffeoylshikimic acid. 4-Coumaroylshikimate + [Reduced NADPH---hemoprotein reductase] + Oxygen <=> 5-O-Caffeoylshikimic acid + [Oxidized NADPH---hemoprotein reductase] + H2O (R06582, EC 1.14.14.96). Catalysed by 5-O-(4-coumaroyl)-D-quinate 3'-monooxygenase: 110865896, 110895770.
* 5-O-Caffeoylshikimic acid => Caffeoyl-CoA. 5-O-Caffeoylshikimic acid + CoA <=> Caffeoyl-CoA + Shikimate (R07433, EC 2.3.1.133). Catalysed by shikimate O-hydroxycinnamoyltransferase: 110873433, 110875676, 110875677, 110880003, 110884775, 110886581, 110892436, 110893966, 110918282, 110927050, 110939269, 110939422, 110940605, 110941528, 110941579, 110941597, 110941600, 110941603, 110941685, 110941920, 110941922, 110941973, 110941975, 110941977, 110941978, 110941979, 110941982, 110942795, 110943793, 110944427.
* Caffeoyl-CoA => Feruloyl-CoA. S-Adenosyl-L-methionine + Caffeoyl-CoA <=> S-Adenosyl-L-homocysteine + Feruloyl-CoA (R01942, EC 2.1.1.104). Catalysed by caffeoyl-CoA O-methyltransferase: 110866189, 110877050, 110877051, 110877052, 110877054, 110877055, 110877057, 110877080, 110877518, 110885616, 110885664, 110895909, 110903947, 110909813, 110911104, 110915463, 110917664, 110926633, 110926634, 110943433, 110943439, 118481916.
* p-Coumaroyl-CoA => p-Coumaroyl quinic acid. p-Coumaroyl-CoA + Quinate <=> CoA + p-Coumaroyl quinic acid (R07432, EC 2.3.1.133). Catalysed by shikimate O-hydroxycinnamoyltransferase: 110873433, 110875676, 110875677, 110880003, 110884775, 110886581, 110892436, 110893966, 110918282, 110927050, 110939269, 110939422, 110940605, 110941528, 110941579, 110941597, 110941600, 110941603, 110941685, 110941920, 110941922, 110941973, 110941975, 110941977, 110941978, 110941979, 110941982, 110942795, 110943793, 110944427.
* p-Coumaroyl quinic acid => Chlorogenate. p-Coumaroyl quinic acid + [Reduced NADPH---hemoprotein reductase] + Oxygen <=> Chlorogenate + [Oxidized NADPH---hemoprotein reductase] + H2O (R04342, EC 1.14.14.96). Catalysed by 5-O-(4-coumaroyl)-D-quinate 3'-monooxygenase: 110865896, 110895770.
* Chlorogenate => Caffeoyl-CoA. Caffeoyl-CoA + Quinate <=> CoA + Chlorogenate (R01945, EC 2.3.1.133). Catalysed by shikimate O-hydroxycinnamoyltransferase: 110873433, 110875676, 110875677, 110880003, 110884775, 110886581, 110892436, 110893966, 110918282, 110927050, 110939269, 110939422, 110940605, 110941528, 110941579, 110941597, 110941600, 110941603, 110941685, 110941920, 110941922, 110941973, 110941975, 110941977, 110941978, 110941979, 110941982, 110942795, 110943793, 110944427.
